Organism: Brachypodium stacei
Source: PlantRegMap
Method: promoter scan with the factor's binding motif, no further support

Genes with the motif in their promoter (548):
Brast01G003200 Brast01G003300 Brast01G003600 Brast01G007000 Brast01G008800 Brast01G011800 Brast01G020200 Brast01G024200 Brast01G029600 Brast01G030400 Brast01G031000 Brast01G031100 Brast01G040200 Brast01G068400 Brast01G076600 Brast01G084400 Brast01G089800 Brast01G095700 Brast01G103700 Brast01G111000 Brast01G134700 Brast01G138400 Brast01G160000 Brast01G160200 Brast01G179300
Brast01G180200 Brast01G183300 Brast01G183800 Brast01G184800 Brast01G185700 Brast01G186700 Brast01G201900 Brast01G205900 Brast01G214900 Brast01G215400 Brast01G216300 Brast01G216700 Brast01G220700 Brast01G224800 Brast01G229000 Brast01G233100 Brast01G234800 Brast01G258500 Brast01G260800 Brast01G263400 Brast01G276500 Brast01G277500 Brast01G277600 Brast01G282900 Brast01G290300
Brast01G295800 Brast01G300000 Brast01G301300 Brast01G304100 Brast01G305900 Brast01G312800 Brast01G316400 Brast01G324200 Brast01G324300 Brast01G339100 Brast01G341600 Brast01G345900 Brast01G356300 Brast01G369900 Brast01G383600 Brast01G388300 Brast01G391400 Brast01G394100 Brast01G410100 Brast01G413800 Brast02G001200 Brast02G002800 Brast02G002900 Brast02G007800 Brast02G021000
Brast02G029700 Brast02G045100 Brast02G050600 Brast02G063700 Brast02G078000 Brast02G078300 Brast02G081300 Brast02G089100 Brast02G092200 Brast02G095000 Brast02G095700 Brast02G103400 Brast02G104800 Brast02G122900 Brast02G124300 Brast02G133300 Brast02G139900 Brast02G142800 Brast02G143300 Brast02G147800 Brast02G148700 Brast02G155400 Brast02G155500 Brast02G168900 Brast02G186300
Brast02G187800 Brast02G199300 Brast02G205000 Brast02G209600 Brast02G218200 Brast02G224300 Brast02G232700 Brast02G243200 Brast02G254800 Brast02G258200 Brast02G259000 Brast02G259700 Brast02G277200 Brast02G279000 Brast02G284700 Brast02G285100 Brast02G303600 Brast02G307800 Brast02G311100 Brast02G312200 Brast02G319000 Brast02G322800 Brast02G324600 Brast02G331900 Brast02G343300
Brast02G344900 Brast02G350000 Brast02G352000 Brast02G352900 Brast02G356000 Brast02G356100 Brast02G357800 Brast02G359600 Brast02G366200 Brast02G373600 Brast02G375100 Brast02G376500 Brast02G377200 Brast02G386000 Brast02G392700 Brast02G395300 Brast03G004600 Brast03G005300 Brast03G007800 Brast03G008300 Brast03G023200 Brast03G024000 Brast03G024300 Brast03G025400 Brast03G025900
Brast03G032800 Brast03G036600 Brast03G038800 Brast03G044300 Brast03G057800 Brast03G063100 Brast03G069200 Brast03G072200 Brast03G078900 Brast03G079200 Brast03G083800 Brast03G084800 Brast03G090300 Brast03G092500 Brast03G094700 Brast03G097100 Brast03G098700 Brast03G105600 Brast03G106200 Brast03G110300 Brast03G111000 Brast03G121400 Brast03G126900 Brast03G133200 Brast03G139800
Brast03G142300 Brast03G144300 Brast03G147600 Brast03G151500 Brast03G151600 Brast03G152900 Brast03G153200 Brast03G155100 Brast03G155300 Brast03G155400 Brast03G156900 Brast03G161500 Brast03G174100 Brast03G176200 Brast03G177300 Brast03G181200 Brast03G190600 Brast03G192400 Brast03G197400 Brast03G211000 Brast03G213600 Brast03G213800 Brast03G214700 Brast03G215700 Brast03G234600
Brast03G239600 Brast03G253200 Brast03G257500 Brast03G261100 Brast03G265400 Brast03G267800 Brast03G269300 Brast03G284100 Brast03G287400 Brast03G292000 Brast03G310300 Brast03G312200 Brast04G001000 Brast04G004800 Brast04G011800 Brast04G015200 Brast04G015700 Brast04G053300 Brast04G058200 Brast04G067400 Brast04G073900 Brast04G079700 Brast04G082200 Brast04G090700 Brast04G100600
Brast04G110400 Brast04G114200 Brast04G117600 Brast04G122100 Brast04G130700 Brast04G133500 Brast04G139700 Brast04G146300 Brast04G151400 Brast04G152500 Brast04G156100 Brast04G159100 Brast04G168200 Brast04G177600 Brast04G188200 Brast04G199500 Brast04G199600 Brast04G217500 Brast04G222700 Brast04G226100 Brast04G232200 Brast04G232600 Brast04G237000 Brast04G241900 Brast04G246600
Brast04G248800 Brast04G253900 Brast04G260400 Brast04G269000 Brast04G281000 Brast04G291200 Brast04G292200 Brast04G302500 Brast04G304100 Brast04G306400 Brast04G314800 Brast04G319400 Brast04G325000 Brast04G330100 Brast04G330900 Brast04G335600 Brast05G004100 Brast05G018800 Brast05G022600 Brast05G035700 Brast05G043200 Brast05G048400 Brast05G051300 Brast05G056200 Brast05G056300
Brast05G058200 Brast05G072100 Brast05G077100 Brast05G080000 Brast05G100400 Brast05G105000 Brast05G109800 Brast05G111100 Brast05G111900 Brast05G114100 Brast05G138700 Brast05G142700 Brast05G162900 Brast05G169000 Brast05G174200 Brast05G186100 Brast05G195600 Brast05G195900 Brast05G196000 Brast05G205800 Brast05G205900 Brast05G208500 Brast05G214700 Brast05G223600 Brast05G224100
Brast05G226200 Brast05G233900 Brast05G238200 Brast05G238700 Brast05G247000 Brast05G249100 Brast05G256200 Brast05G261200 Brast05G267500 Brast05G268100 Brast05G283200 Brast05G289200 Brast05G292200 Brast05G294300 Brast06G001000 Brast06G002700 Brast06G026200 Brast06G030600 Brast06G033000 Brast06G055200 Brast06G058200 Brast06G064100 Brast06G072200 Brast06G072300 Brast06G072700
Brast06G076300 Brast06G085200 Brast06G085600 Brast06G088200 Brast06G090100 Brast06G090800 Brast06G101100 Brast06G108500 Brast06G116500 Brast06G122000 Brast06G124700 Brast06G128900 Brast06G131100 Brast06G131600 Brast06G132300 Brast06G132800 Brast06G151400 Brast06G161600 Brast06G164300 Brast06G171700 Brast06G180000 Brast06G180100 Brast06G187100 Brast06G191200 Brast06G197300
Brast06G198900 Brast06G201000 Brast06G201500 Brast06G211600 Brast06G218200 Brast06G221300 Brast06G232700 Brast06G235300 Brast06G237700 Brast06G246000 Brast06G247300 Brast07G004800 Brast07G005800 Brast07G007800 Brast07G030800 Brast07G031600 Brast07G039200 Brast07G048300 Brast07G050400 Brast07G052700 Brast07G053300 Brast07G055100 Brast07G056400 Brast07G069800 Brast07G074100
Brast07G077000 Brast07G081100 Brast07G096100 Brast07G097000 Brast07G109000 Brast07G111600 Brast07G117700 Brast07G119900 Brast07G121000 Brast07G121200 Brast07G136200 Brast07G136500 Brast07G140400 Brast07G143900 Brast07G144100 Brast07G145300 Brast07G150200 Brast07G152800 Brast07G157000 Brast07G179400 Brast07G180100 Brast07G183800 Brast07G186500 Brast07G187000 Brast07G197200
Brast07G201200 Brast07G205300 Brast07G209200 Brast08G000400 Brast08G005200 Brast08G006200 Brast08G011700 Brast08G012300 Brast08G016200 Brast08G022200 Brast08G022300 Brast08G030200 Brast08G044400 Brast08G046000 Brast08G059200 Brast08G061300 Brast08G066100 Brast08G068500 Brast08G073400 Brast08G075000 Brast08G083900 Brast08G084800 Brast08G094000 Brast08G096400 Brast08G103200
Brast08G110500 Brast08G119600 Brast08G141700 Brast08G152300 Brast08G163500 Brast08G163600 Brast08G181500 Brast08G184200 Brast08G194200 Brast08G194600 Brast08G196000 Brast08G199400 Brast08G206300 Brast08G210700 Brast08G228000 Brast08G228500 Brast08G229200 Brast08G234200 Brast08G234700 Brast08G236200 Brast08G236500 Brast08G240700 Brast09G001700 Brast09G005900 Brast09G006200
Brast09G010200 Brast09G014600 Brast09G020200 Brast09G026300 Brast09G026900 Brast09G030100 Brast09G048600 Brast09G051000 Brast09G051800 Brast09G052900 Brast09G060400 Brast09G067600 Brast09G073200 Brast09G073400 Brast09G077400 Brast09G077500 Brast09G077600 Brast09G084800 Brast09G098100 Brast09G104600 Brast09G105600 Brast09G109700 Brast09G121000 Brast09G123400 Brast09G126400
Brast09G127900 Brast09G130400 Brast09G139900 Brast09G141200 Brast09G143000 Brast09G144300 Brast09G150000 Brast09G160000 Brast09G173300 Brast09G179500 Brast09G183600 Brast09G186800 Brast09G194900 Brast09G199000 Brast09G203900 Brast09G207200 Brast09G209600 Brast09G211500 Brast09G212000 Brast09G217100 Brast09G231900 Brast09G235500 Brast09G240900 Brast09G243900 Brast09G251500
Brast10G024000 Brast10G027200 Brast10G028300 Brast10G028900 Brast10G031200 Brast10G033200 Brast10G035300 Brast10G043700 Brast10G043900 Brast10G047000 Brast10G059000 Brast10G059100 Brast10G060400 Brast10G061300 Brast10G065300 Brast10G071500 Brast10G074700 Brast10G075700 Brast10G080600 Brast10G081300 Brast10G085900 Brast10G090400 Brast10G092300 Brast10G107000 Brast10G107300
Brast10G124400 Brast10G128200 Brast10G142200 Brast10G150000 Brast10G153900 Brast10G155000 Brast10G160000 Brast10G170800 Brast10G170900 Brast10G174300 Brast10G175500 Brast10G176100 Brast10G176600 Brast10G178200 Brast10G179900 Brast10G184300 Brast10G186400 Brast10G186800 Brast10G186900 Brast10G194200 Brast10G195600 Brast10G197900 Brast10G200000

Regulon: Brast04G158400 targets
